Pathway: Porphyrin metabolism - Ruditapes philippinarum (Manila clam)
KEGG pathway rphi00860
Organism: Ruditapes philippinarum (Manila clam) (Eukaryotes > Animals > other Protostomes > Mollusks)
The steps and any description are KEGG's general ones. This genome's genes are matched to them by orthology.
Class: Metabolism > Metabolism of cofactors and vitamins

Porphyrins are a group of chemical compounds with the backbone ring structure consisting of four linked pyrrole units. Metal complexes of porphyrins, as well as those of corrinoids with the one-carbon shorter ring structure, play important biological roles. They include iron-containing heme, magnesium-containing chlorophyll, nickel-containing coenzyme F430 and cobalt-containing cobamide (such as vitamin B12 coenzyme) as shown in this map.

## Heme biosynthesis, animals and fungi, glycine => heme (module M00868, complete in this genome)
Step 1: Glycine => 5-Aminolevulinate. Succinyl-CoA + Glycine <=> 5-Aminolevulinate + CoA + CO2 (R00830, EC 2.3.1.37). Catalysed by 5-aminolevulinate synthase: 132714978.
Step 2: 5-Aminolevulinate => Porphobilinogen. 2 5-Aminolevulinate <=> Porphobilinogen + 2 H2O (R00036, EC 4.2.1.24). Catalysed by porphobilinogen synthase: 132741573.
Step 3: Porphobilinogen => Hydroxymethylbilane. 4 Porphobilinogen + H2O <=> Hydroxymethylbilane + 4 Ammonia (R00084, EC 2.5.1.61). Catalysed by hydroxymethylbilane synthase: 132718986.
Step 4: Hydroxymethylbilane => Uroporphyrinogen III. Hydroxymethylbilane <=> Uroporphyrinogen III + H2O (R03165, EC 4.2.1.75). Catalysed by uroporphyrinogen-III synthase: 132745595.
Step 5: Uroporphyrinogen III => Coproporphyrinogen III. Uroporphyrinogen III <=> Coproporphyrinogen III + 4 CO2 (R03197, EC 4.1.1.37). Catalysed by uroporphyrinogen decarboxylase: 132732517.
Step 6: Coproporphyrinogen III => Protoporphyrinogen IX. Coproporphyrinogen III + Oxygen <=> Protoporphyrinogen IX + 2 CO2 + 2 H2O (R03220, EC 1.3.3.3). Catalysed by coproporphyrinogen III oxidase: 132714438, 132735093.
Step 7: Protoporphyrinogen IX => Protoporphyrin. Protoporphyrinogen IX + 3 Oxygen <=> Protoporphyrin + 3 Hydrogen peroxide (R03222, EC 1.3.3.4). Catalysed by protoporphyrinogen/coproporphyrinogen III oxidase: 132755821.
Step 8: Protoporphyrin => Heme. Protoporphyrin + Fe2+ <=> Heme + 2 H+ (R00310, EC 4.98.1.1). Catalysed by protoporphyrin/coproporphyrin ferrochelatase: 132736272.

## Heme biosynthesis, bacteria, glutamyl-tRNA => coproporphyrin III => heme (module M00926, partly present)
Step 1: L-Glutamyl-tRNA(Glu) => (S)-4-Amino-5-oxopentanoate. Reaction R04109. No gene is listed for this step.
Step 2: (S)-4-Amino-5-oxopentanoate => 5-Aminolevulinate. Reaction R02272. No gene is listed for this step.
Step 3: 5-Aminolevulinate => Porphobilinogen. Reaction R00036 (132741573), as in step 2 of module M00868.
Step 4: Porphobilinogen => Hydroxymethylbilane. Reaction R00084 (132718986), as in step 3 of module M00868.
Step 5: Hydroxymethylbilane => Uroporphyrinogen III. Reaction R03165 (132745595), as in step 4 of module M00868.
Step 6: Uroporphyrinogen III => Coproporphyrinogen III. Reaction R03197 (132732517), as in step 5 of module M00868.
Step 7: Coproporphyrinogen III => Coproporphyrin III. Coproporphyrinogen III + 3 Oxygen <=> Coproporphyrin III + 3 Hydrogen peroxide (R04178, EC 1.3.3.15). Catalysed by protoporphyrinogen/coproporphyrinogen III oxidase: 132755821.
Step 8: Coproporphyrin III => Fe-coproporphyrin III. Fe-coproporphyrin III + 2 H+ <=> Coproporphyrin III + Fe2+ (R11329, EC 4.99.1.9). Catalysed by protoporphyrin/coproporphyrin ferrochelatase: 132736272.
Step 9: Fe-coproporphyrin III => Heme. Reaction R11522. No gene is listed for this step.

## Further reactions
- L-Glutamate => L-Glutamyl-tRNA(Glu). tRNA(Glu) + L-Glutamate + ATP <=> L-Glutamyl-tRNA(Glu) + Diphosphate + AMP (R05578, EC 6.1.1.17). Catalysed by glutamyl-tRNA synthetase: 132728682, 132747554; bifunctional glutamyl/prolyl-tRNA synthetase: 132736485.
- Cob(II)yrinate a,c diamide => Adenosyl cobyrinate a,c diamide. 2 ATP + 2 Cob(II)yrinate a,c diamide + [Reduced NADPH---hemoprotein reductase] <=> 2 Triphosphate + 2 Adenosyl cobyrinate a,c diamide + [Oxidized NADPH---hemoprotein reductase] (R12184, EC 2.5.1.17). Catalysed by cob(I)alamin adenosyltransferase: 132736226.
- Cob(I)yrinate a,c diamide => Adenosyl cobyrinate a,c diamide. Cob(I)yrinate a,c diamide + ATP <=> Adenosyl cobyrinate a,c diamide + Triphosphate (R05220, EC 2.5.1.17). Catalysed by cob(I)alamin adenosyltransferase: 132736226.
- Uroporphyrinogen I => Coproporphyrinogen I. Uroporphyrinogen I <=> Coproporphyrinogen I + 4 CO2 (R04972, EC 4.1.1.37). Catalysed by uroporphyrinogen decarboxylase: 132732517.
- Chlorophyll a => Chlorophyllide. Chlorophyll a + H2O <=> Chlorophyllide + Phytol (R05618, EC 3.1.1.14). Catalysed by chlorophyllase: 132717156.
- Chlorophyll b => Chlorophyllide b. Chlorophyll b + H2O <=> Chlorophyllide b + Phytol (R09068, EC 3.1.1.14). Catalysed by chlorophyllase: 132717156.
- Fe2+ => Fe3+. Oxygen + 4 Fe2+ + 4 H+ <=> 4 Fe3+ + 2 H2O (R00078, EC 1.16.3.1). Catalysed by ferritin heavy chain: 132733880, 132733885, 132737626, 132759310; hephaestin: 132722822, 132729396, 132731875, 132740367, 132745058, 132745507; frataxin: 132729088, 132736515.
- Biliverdin => Bilirubin. Bilirubin + NAD+ <=> Biliverdin + NADH + H+ (R02391, EC 1.3.1.24). Catalysed by biliverdin reductase: 132717632.
- Bilirubin beta-diglucuronide => D-Urobilinogen. Bilirubin beta-diglucuronide + 2 H2O + 3 Reduced acceptor <=> D-Urobilinogen + 2 D-Glucuronate + 3 Acceptor (R04979, EC 3.2.1.31). Catalysed by beta-glucuronidase: 132733461.
- Biliverdin => Bilirubin. Bilirubin + NADP+ <=> Biliverdin + NADPH + H+ (R02393, EC 1.3.1.24). Catalysed by biliverdin reductase: 132717632.
- Heme => Cytochrome c. Cytochrome c <=> Apocytochrome c + Heme (R02480, EC 4.4.1.17). Catalysed by cytochrome c heme-lyase: 132724343.
- Heme => Heme O. Heme + H2O + trans,trans-Farnesyl diphosphate <=> Heme O + Diphosphate (R07411, EC 2.5.1.141). Catalysed by heme o synthase: 132719803.
- Heme O => Heme A. Heme O + H2O + 2 Acceptor <=> Heme A + 2 Reduced acceptor (R07412, EC 1.17.99.9). Catalysed by heme a synthase: 132712961.
- Cob(I)alamin => Cobamide coenzyme. ATP + Cob(I)alamin <=> Triphosphate + Cobamide coenzyme (R01492, EC 2.5.1.17). Catalysed by cob(I)alamin adenosyltransferase: 132736226.
- Cobinamide => Adenosyl cobinamide. ATP + Cobinamide <=> Triphosphate + Adenosyl cobinamide (R07268, EC 2.5.1.17). Catalysed by cob(I)alamin adenosyltransferase: 132736226.

## Modules complete in this genome
- Heme biosynthesis, animals and fungi, glycine => heme (M00868)
